Organism: Saccharum spontaneum
Source: MapMan bin assignment (PLAZA 5.0)

Genes assigned to this bin (3):
- Sspon.07G0010040-1A
- Sspon.07G0010040-2B
- Sspon.07G0010040-4D

MapMan bin: Coenzyme metabolism > chlorophyll metabolism > chlorophyll biosynthesis > chlorophyll synthase (CHLG)
Identifier: 7.13.1.5
Parent bin: Coenzyme metabolism > chlorophyll metabolism > chlorophyll biosynthesis
